Organism: Fragaria vesca
Source: MapMan bin assignment (PLAZA 5.0)

Genes assigned to this bin (3):
- FvH4_2g19790
- FvH4_6g08610
- FvH4_6g38940

MapMan bin: External stimuli response > light > red/far red light > transcriptional regulator (PIF)
Identifier: 26.1.1.7
Parent bin: External stimuli response > light > red/far red light
